Organism: Beta vulgaris subsp. vulgaris
Source: MapMan bin assignment (MapMan store resource 534)

Genes assigned to this bin (45):
bv1_002000_xiyt, bv1_002010_swde, bv1_002020_guiy, bv1_002030_xere, bv1_002040_ehgj, bv1_002050_exzk, bv1_002060_myou, bv1_002070_mede, bv1_007070_zqju, bv1_007980_aeaf, bv1_008010_rrfg, bv1_008350_kfrn, bv1_015400_itay, bv2_024130_rspg, bv2_033920_ymqp, bv3_048550_unmg, bv3_049400_cfjn, bv3_050960_mwcd, bv3_055430_cwda, bv3_064890_ictf, bv3_064910_jhrt, bv3_064930_hcyw, bv3_064940_yqmy, bv3_064950_qmoe, bv4_095320_jstp,
bv5_109500_srsf, bv6_129210_maqf, bv6_137240_zkeg, bv6_140980_yrah, bv6_151820_yirf, bv6_152240_fztr, bv7_179340_radm, bv9_205500_ygxk, bv9_209390_juio, bv9_210840_pkgx, bv9_211980_jwoq, bv9_213330_rxed, bv9_216140_xzez, bv9_217160_crox, bv9_219780_srym, bv9_219790_magf, bv9_219800_trhy, bv_017220_xfqm, bv_018260_zyau, bv_030910_ihjt

MapMan bin: Enzyme classification > EC_2 transferases > EC_2.1 transferase transferring one-carbon group
Identifier: 50.2.1
Parent bin: Enzyme classification > EC_2 transferases
